Organism: Providencia burhodogranariea DSM 19968. Proteins placed by automatic annotation (unreviewed entries).

Sub-pathway: prephenate from chorismate
Step 1 of 1: chorismate mutase (EC 5.4.99.5); prephenate dehydrogenase (EC 1.3.1.12). Genes: tyrA (OOA_17724, K8W372)
  chorismate = prephenate [RHEA:13897]
  prephenate + NAD(+) = 3-(4-hydroxyphenyl)pyruvate + CO2 + NADH [RHEA:13869]
Step 1 of 1: chorismate mutase (EC 5.4.99.5); prephenate dehydratase (EC 4.2.1.51). Genes: pheA (OOA_17729, K8W9X9)
  chorismate = prephenate [RHEA:13897]
  prephenate + H(+) = 3-phenylpyruvate + CO2 + H2O [RHEA:21648]

Not placed at a step:
Other members. Genes: OOA_05551 (K8WSK9)

Pathway: prephenate biosynthesis (metabolic intermediate biosynthesis) in Providencia burhodogranariea DSM 19968.
